Pathway: Streptomycin biosynthesis - Salinimicrobium sp. 3283s
KEGG pathway sazs00521
Organism: Salinimicrobium sp. 3283s (Prokaryotes > Bacteria > Bacteroidota > Salinimicrobium)
Derived from the reference map by orthology, which does not show that the pathway is active here.
Only part of this genome's gene assignments is listed here.
Class: Metabolism > Biosynthesis of other secondary metabolites

Streptomycin is an aminocyclitol-aminoglycoside antibiotic produced by Streptomyces griseus. Streptomycin consists of aminocyclitol (streptidine), 6-deoxyhexose (streptose), and N-methyl-L-glucosamine moieties, which are formed by independent biosynthetic pathways. All of the moieties are derived from D-glucose. The streptidine moiety is synthesized via myo-inositol, which is then oxidized at C-1 and transaminated to give scyllo-inosamine. After phosphorylation, the compound is transamidinated by arginine. The same procedure is repeated at the C-3 position. The streptose moiety is made from D-glucose via a dTDP-glucose pathway. The exact biosynthetic route for the N-methyl-L-glucosamine moiety is unknown, though the biosynthetic gene cluster have been proposed.

dTDP-L-Rha biosynthesis, Glc-1P => dTDP-L-Rha (module M00793, complete in this genome):
1. D-Glucose 1-phosphate => dTDP-glucose. Reaction R02328.
2. dTDP-glucose => dTDP-4-oxo-6-deoxy-D-glucose. Reaction R06513.
3. dTDP-4-oxo-6-deoxy-D-glucose <=> dTDP-4-dehydro-beta-L-rhamnose (R06514, EC 5.1.3.13). Catalysed by dTDP-4-dehydrorhamnose 3,5-epimerase: rfbC (VS868_06985).
4. dTDP-4-dehydro-beta-L-rhamnose => dTDP-L-rhamnose. dTDP-L-rhamnose + NADP+ <=> dTDP-4-dehydro-beta-L-rhamnose + NADPH + H+ (R02777, EC 1.1.1.133). Catalysed by dTDP-4-dehydrorhamnose reductase: rfbD (VS868_06980).

Modules complete in this genome:
* dTDP-L-Rha biosynthesis, Glc-1P => dTDP-L-Rha (M00793)
